# Terpenoid backbone biosynthesis - Acinonyx jubatus (cheetah)
KEGG pathway aju00900
Organism: Acinonyx jubatus (cheetah) (Eukaryotes > Animals > Mammals > Carnivora)
Genes are placed on KEGG's reference pathway by orthology. The organism may not use every step.
Class: Metabolism > Metabolism of terpenoids and polyketides

Terpenoids, also known as isoprenoids, are a large class of natural products consisting of isoprene (C5) units. There are two biosynthetic pathways, the mevalonate pathway and the non-mevalonate pathway or the MEP/DOXP pathway, for the terpenoid building blocks: isopentenyl diphosphate (IPP) and dimethylallyl diphosphate (DMAPP). The action of prenyltransferases then generates higher-order building blocks: geranyl diphosphate (GPP), farsenyl diphosphate (FPP), and geranylgeranyl diphosphate (GGPP), which are the precursors of monoterpenoids (C10), sesquiterpenoids (C15), and diterpenoids (C20), respectively. Condensation of these building blocks gives rise to the precursors of sterols (C30) and carotenoids (C40). The MEP/DOXP pathway is absent in higher animals and fungi, but in green plants the MEP/DOXP and mevalonate pathways co-exist in separate cellular compartments. The MEP/DOXP pathway, operating in the plastids, is responsible for the formation of essential oil monoterpenes and linalyl acetate, some sesquiterpenes, diterpenes, and carotenoids and phytol. The mevalonate pathway, operating in the cytosol, gives rise to triterpenes, sterols, and most sesquiterpenes.

C5 isoprenoid biosynthesis, mevalonate pathway (module M00095, complete in this genome):
1) Acetyl-CoA <=> Acetoacetyl-CoA. 2 Acetyl-CoA <=> CoA + Acetoacetyl-CoA (R00238, EC 2.3.1.9). Catalysed by acetyl-CoA C-acetyltransferase: ACAT2 (106965976), ACAT1 (106984344).
2) Acetoacetyl-CoA + Acetyl-CoA => (S)-3-Hydroxy-3-methylglutaryl-CoA. (S)-3-Hydroxy-3-methylglutaryl-CoA + CoA <=> Acetyl-CoA + H2O + Acetoacetyl-CoA (R01978, EC 2.3.3.10). Catalysed by hydroxymethylglutaryl-CoA synthase: HMGCS1 (106967119), HMGCS2 (106978499).
3) (S)-3-Hydroxy-3-methylglutaryl-CoA => (R)-Mevalonate. (R)-Mevalonate + CoA + 2 NADP+ <=> (S)-3-Hydroxy-3-methylglutaryl-CoA + 2 NADPH + 2 H+ (R02082, EC 1.1.1.34). Catalysed by hydroxymethylglutaryl-CoA reductase (NADPH): HMGCR (106974837).
4) (R)-Mevalonate => (R)-5-Phosphomevalonate. ATP + (R)-Mevalonate <=> ADP + (R)-5-Phosphomevalonate (R02245, EC 2.7.1.36). Catalysed by mevalonate kinase: MVK (106979656).
5) (R)-5-Phosphomevalonate => (R)-5-Diphosphomevalonate. ATP + (R)-5-Phosphomevalonate <=> ADP + (R)-5-Diphosphomevalonate (R03245, EC 2.7.4.2). Catalysed by phosphomevalonate kinase: PMVK (106988381).
6) (R)-5-Diphosphomevalonate => Isopentenyl diphosphate. ATP + (R)-5-Diphosphomevalonate <=> ADP + Orthophosphate + Isopentenyl diphosphate + CO2 (R01121, EC 4.1.1.33). Catalysed by diphosphomevalonate decarboxylase: MVD (106973507).
7) Isopentenyl diphosphate <=> Dimethylallyl diphosphate (R01123, EC 5.3.3.2). Catalysed by isopentenyl-diphosphate Delta-isomerase: IDI1 (106977733).

C10-C20 isoprenoid biosynthesis, non-plant eukaryotes (module M00367, complete in this genome):
1) Dimethylallyl diphosphate + Isopentenyl diphosphate => Geranyl diphosphate. Dimethylallyl diphosphate + Isopentenyl diphosphate <=> Diphosphate + Geranyl diphosphate (R01658, EC 2.5.1.1). Catalysed by farnesyl diphosphate synthase: FDPS (106981517); geranylgeranyl diphosphate synthase, type III: GGPS1 (106982555).
2) Geranyl diphosphate + Isopentenyl diphosphate => trans,trans-Farnesyl diphosphate. Geranyl diphosphate + Isopentenyl diphosphate <=> Diphosphate + trans,trans-Farnesyl diphosphate (R02003, EC 2.5.1.10). Catalysed by farnesyl diphosphate synthase: FDPS; geranylgeranyl diphosphate synthase, type III: GGPS1.
3) trans,trans-Farnesyl diphosphate + Isopentenyl diphosphate => Geranylgeranyl diphosphate. trans,trans-Farnesyl diphosphate + Isopentenyl diphosphate <=> Diphosphate + Geranylgeranyl diphosphate (R02061, EC 2.5.1.29). Catalysed by geranylgeranyl diphosphate synthase, type III: GGPS1.

Further reactions:
  trans,trans-Farnesyl diphosphate => ditrans,polycis-Polyprenyl diphosphate. trans,trans-Farnesyl diphosphate + n Isopentenyl diphosphate <=> ditrans,polycis-Polyprenyl diphosphate + n Diphosphate (R05556, EC 2.5.1.87). Catalysed by ditrans,polycis-polyprenyl diphosphate synthase: DHDDS (106977611); dehydrodolichyl diphosphate syntase complex subunit NUS1: NUS1 (106968326).
  trans,trans-Farnesyl diphosphate => all-trans-Decaprenyl diphosphate. trans,trans-Farnesyl diphosphate + 7 Isopentenyl diphosphate <=> all-trans-Decaprenyl diphosphate + 7 Diphosphate (R09249, EC 2.5.1.91). Catalysed by decaprenyl-diphosphate synthase subunit 1: PDSS1 (106973553); decaprenyl-diphosphate synthase subunit 2: PDSS2 (106978879).
  trans,trans-Farnesyl diphosphate => S-Farnesyl protein. trans,trans-Farnesyl diphosphate + Protein-cysteine <=> S-Farnesyl protein + Diphosphate (R09844, EC 2.5.1.58). Catalysed by protein farnesyltransferase subunit beta: FNTB (106971334); protein farnesyltransferase/geranylgeranyltransferase type-1 subunit alpha: FNTA (106990022).
  S-Farnesyl protein => Protein C-terminal S-farnesyl-L-cysteine. S-Farnesyl protein + H2O <=> Protein C-terminal S-farnesyl-L-cysteine + Peptide (R09845, EC 3.4.24.84). Catalysed by STE24 endopeptidase: ZMPSTE24 (106988418); intramembrane prenyl-peptidase: RCE1 (106971191).
  Protein C-terminal S-farnesyl-L-cysteine => Protein C-terminal S-farnesyl-L-cysteine methyl ester. S-Adenosyl-L-methionine + Protein C-terminal S-farnesyl-L-cysteine <=> S-Adenosyl-L-homocysteine + Protein C-terminal S-farnesyl-L-cysteine methyl ester (R04496, EC 2.1.1.100). Catalysed by protein-S-isoprenylcysteine O-methyltransferase: ICMT (106982168).
  Farnesylcysteine => 2-trans,6-trans-Farnesal. Farnesylcysteine + Oxygen + H2O <=> 2-trans,6-trans-Farnesal + L-Cysteine + Hydrogen peroxide (R09562, EC 1.8.3.5, 1.8.3.6). Catalysed by prenylcysteine oxidase / farnesylcysteine lyase: PCYOX1 (106967763).

Modules complete in this genome:
  C10-C20 isoprenoid biosynthesis, non-plant eukaryotes (M00367)
  C5 isoprenoid biosynthesis, mevalonate pathway (M00095)
